A KEGG organism pathway
Organism: Nocardia vulneris (Prokaryotes > Bacteria > Actinomycetota > Nocardia)
Derived from the reference map by orthology, which does not show that the pathway is active here.
Only part of this genome's gene assignments is listed here.

Reactions
* Formamide => Ammonia. Formamide + H2O <=> Formate + Ammonia (R00524, EC 3.5.1.49). Catalysed by formamidase: fmdA (V7968_00160).
* alpha-Aminopropiononitrile => Alanine. alpha-Aminopropiononitrile + 2 H2O <=> Alanine + Ammonia (R03542, EC 3.5.5.1). Catalysed by nitrilase: V7968_14645.
* gamma-Amino-gamma-cyanobutanoate => Glutamate. gamma-Amino-gamma-cyanobutanoate + 2 H2O <=> Glutamate + Ammonia (R01887, EC 3.5.5.1). Catalysed by nitrilase: V7968_14645.
* 3-Cyano-L-alanine => gamma-Glutamyl-beta-cyanoalanine. 3-Cyano-L-alanine + L-Glutamate <=> gamma-Glutamyl-beta-cyanoalanine + H2O (R03970, EC 2.3.2.2). Catalysed by gamma-glutamyltranspeptidase / glutathione hydrolase: V7968_35875.
* 3-Aminopropiononitrile => gamma-Glutamyl-beta-aminopropiononitrile. 3-Aminopropiononitrile + L-Glutamate <=> gamma-Glutamyl-beta-aminopropiononitrile + H2O (R03971, EC 2.3.2.2). Catalysed by gamma-glutamyltranspeptidase / glutathione hydrolase: V7968_35875.
* Glycine <=> L-Serine. 5,10-Methylenetetrahydrofolate + Glycine + H2O <=> Tetrahydrofolate + L-Serine (R00945, EC 2.1.2.1). Catalysed by glycine hydroxymethyltransferase: glyA (V7968_01150), glyA (V7968_26140).

This pathway is Cyanoamino acid metabolism - Nocardia vulneris.
KEGG pathway nvu00460
Class: Metabolism > Metabolism of other amino acids
